# RNA polymerase - Parabacteroides faecis
KEGG pathway pfai03020
Organism: Parabacteroides faecis (Prokaryotes > Bacteria > Bacteroidota > Parabacteroides)
Projected from a reference pathway through KEGG orthologs, so not all of it need apply to this organism.
Class: Genetic Information Processing > Transcription

Genes
- rpoB (NXY11_26775): DNA-directed RNA polymerase subunit beta [K03043; EC 2.7.7.6]
- rpoC (NXY11_26780): DNA-directed RNA polymerase subunit beta' [K03046; EC 2.7.7.6]
- NXY11_26135: DNA-directed RNA polymerase subunit alpha [K03040; EC 2.7.7.6]
